Complex: Predicted complex FMO1-FMO5-OGA-RIDA
Organism: Homo sapiens
Complex Portal accession: CPX-11720

Components:
OGA (Protein O-GlcNAcase, UniProt O60502)
FMO5 (Flavin-containing monooxygenase 5, UniProt P49326)
RIDA (2-iminobutanoate/2-iminopropanoate deaminase, UniProt P52758)
FMO1 (Flavin-containing monooxygenase 1, UniProt Q01740)

hu.MAP: huMAP3_14732.1
Evidence: machine learning method evidence used in automatic assertion (ECO:0008004)